Organism: Ancylobacter pratisalsi. Proteins placed by automatic annotation (unreviewed entries).

Member: glucose-6-phosphate isomerase (EC 5.3.1.9). Genes: pgi (G3A50_18200, A0A6P1YQW0)
  alpha-D-glucose 6-phosphate = beta-D-fructose 6-phosphate [RHEA:11816]
Member: triose-phosphate isomerase (EC 5.3.1.1). Genes: tpiA (G3A50_19780, A0A6P1YSN1)
  D-glyceraldehyde 3-phosphate = dihydroxyacetone phosphate [RHEA:18585]
Member: phosphoenolpyruvate carboxykinase (ATP) (EC 4.1.1.49). Genes: pckA (G3A50_11975, A0A6P1YNR2)
  oxaloacetate + ATP = phosphoenolpyruvate + ADP + CO2 [RHEA:18617]
Member: pyruvate carboxylase (EC 6.4.1.1). Genes: pyc (G3A50_06920, A0A6P1YL99)
  hydrogencarbonate + pyruvate + ATP = oxaloacetate + ADP + phosphate + H(+) [RHEA:20844]

Pathway: gluconeogenesis (carbohydrate biosynthesis) in Ancylobacter pratisalsi.
